Target: Pkp2
Organism: Mus musculus (translated from human by orthology)
Evidence: text mining, prediction, high-throughput screens or automatic expansion of pathway diagrams; not curated as such by hand
Identifier: Q9CQ73
Protein name: Plakophilin-2

Text-mined or predicted regulation:
- Transcription factors without a cited paper, each regulates transcription of Pkp2: Cdx2, Gata6, Zfp217 [ReMap, DoRothEA confidence D]; Cebpa, Ctcf, E2f1, Epas1, Esr1, Gata3, Hnf4a, Stat1, Tfap2c [PAZAR, DoRothEA confidence D]; Egr1 [HOCOMOCO, PAZAR, DoRothEA confidence C]; Foxa1 [ARACNe-GTEx, PAZAR, DoRothEA confidence D]
- Phosphorylation at Ser82 by Mark3 [Sparser; PMID 19674883]